Path2Models BMID000000141419: Glycolysis / Gluconeogenesis
Organism: Plasmodium yoelii yoelii 17XNL
31 reactions and 26 genes.
The model assigns no subsystems; reactions are grouped by the KEGG pathway of their KEGG reaction, so a group may be only a fragment of its pathway. Arrows are two-way because the pipeline did not curate directions.

- D-fructofuranose 1,6-bisphosphate(4-) ⇌ D-glyceraldehyde 3-phosphate + glycerone phosphate in the intracellular. D-fructose-1,6-bisphosphate D-glyceraldehyde-3-phosphate-lyase (glycerone-phosphate-forming) (EC 4.1.2.13), encoded by PY03709.
- H(+) + NADH(2-) + 3-phosphonato-D-glyceroyl phosphate(4-) ⇌ D-glyceraldehyde 3-phosphate + NAD(+) + phosphate in the intracellular. D-glyceraldehyde-3-phosphate:NAD+ oxidoreductase (phosphorylating) (EC 1.2.1.12, 1.2.1.13, 1.2.1.59), encoded by PY03280.
- glycerone phosphate ⇌ D-glyceraldehyde 3-phosphate in the intracellular. D-glyceraldehyde-3-phosphate aldose-ketose-isomerase (EC 5.3.1.1), encoded by PY00756 or PY04306.
- H(+) + 3-phosphonato-D-glyceroyl phosphate(4-) + NADPH ⇌ NADP(+) + D-glyceraldehyde 3-phosphate + phosphate in the intracellular. D-glyceraldehyde-3-phosphate:NADP+ oxidoreductase (phosphorylating) (EC 1.2.1.13, 1.2.1.59), encoded by PY03280.
- H(+) + NADH(2-) + Enzyme N6-(lipoyl)lysine ⇌ dihydrolipoylprotein + NAD(+) in the intracellular. enzyme N6-(dihydrolipoyl)lysine:NAD+ oxidoreductase (EC 1.8.1.4), encoded by PY00573 or PY04793 or PY02421 or PY00503 or PY03843 or PY05086 or PY00819 or PY04573 or PY07062.
- dihydrolipoylprotein + acetyl-CoA(4-) ⇌ CoA + [Dihydrolipoyllysine-residue acetyltransferase] S-acetyldihydrolipoyllysine in the intracellular. acetyl-CoA:enzyme N6-(dihydrolipoyl)lysine S-acetyltransferase (EC 2.3.1.12), encoded by PY04573 or PY00573 or PY00819 or PY04793 or PY07062.
- H(+) + [Dihydrolipoyllysine-residue acetyltransferase] S-acetyldihydrolipoyllysine + Thiamine diphosphate ⇌ 2-Hydroxyethyl-ThPP + Enzyme N6-(lipoyl)lysine in the intracellular. R03270 (EC 1.2.4.1), encoded by PY00819 or PY07062 or PY00573 or PY04573 or PY04793.
- H(+) + H(+) + pyruvate + Thiamine diphosphate ⇌ CO(2) + 2-Hydroxyethyl-ThPP in the intracellular. pyruvate:thiamin diphosphate acetaldehydetransferase (decarboxylating) (EC 1.2.4.1, 2.2.1.6, 4.1.1.1), encoded by PY00819 or PY07062 or PY00573 or PY04573 or PY04793.
- CO(2) + ADP + phosphoenolpyruvate ⇌ ATP + oxaloacetate in the intracellular. ATP:oxaloacetate carboxy-lyase (transphosphorylating;phosphoenolpyruvate-forming) (EC 4.1.1.49), encoded by PY01233 or PY00206.
- H(+) + oxaloacetate + GTP ⇌ CO(2) + GDP(2-) + phosphoenolpyruvate in the intracellular. GTP:oxaloacetate carboxy-lyase (adding GTP;phosphoenolpyruvate-forming) (EC 4.1.1.32), encoded by PY00206 or PY01233.
- H(+) + CO(2) + reduced ferredoxin + acetyl-CoA(4-) ⇌ CoA + oxidized ferredoxin + pyruvate in the intracellular. pyruvate:ferredoxin 2-oxidoreductase (CoA-acetylating) (EC 1.2.7.-, 1.2.7.1), encoded by PY00573 or PY00819 or PY04573 or PY04793 or PY07062.
- pyruvate + ATP ⇌ H(+) + ADP + phosphoenolpyruvate in the intracellular. ATP:pyruvate 2-O-phosphotransferase (EC 2.7.1.40), encoded by PY03879 or PY04645 or PY04911.
- H2O + phosphoenolpyruvate ⇌ 2-phospho-D-glycerate in the intracellular. 2-phospho-D-glycerate hydro-lyase (phosphoenolpyruvate-forming) (EC 4.2.1.11), encoded by PY06644 or PY07801.
- H(+) + CO(2) + phosphoenolpyruvate + IDP ⇌ ITP(3-) + oxaloacetate in the intracellular. ITP:oxaloacetate carboxy-lyase (adding ITP; phosphoenolpyruvate-forming) (EC 4.1.1.32, 4.1.1.49), encoded by PY00206 or PY01233.
- H(+) + D-fructofuranose 1,6-bisphosphate(4-) + ADP ⇌ ATP + beta-D-fructofuranose 6-phosphate(2-) in the intracellular. ATP:D-fructose-6-phosphate 1-phosphotransferase (EC 2.7.1.11), encoded by PY01321.
- beta-D-fructofuranose 6-phosphate(2-) ⇌ alpha-D-glucose 6-phosphate(2-) in the intracellular. alpha-D-Glucose 6-phosphate ketol-isomerase (EC 5.3.1.9), encoded by PY00618.
- alpha-D-glucose 6-phosphate(2-) ⇌ alpha-D-glucose 1-phosphate(2-) in the intracellular. alpha-D-Glucose 1-phosphate 1,6-phosphomutase (EC 5.4.2.10, 5.4.2.2, 5.4.2.5, 5.4.2.6, 5.4.2.8), encoded by PY_9_p3.
- alpha-D-glucose 6-phosphate(2-) ⇌ beta-D-glucose 6-phosphate(2-) in the intracellular. alpha-D-Glucose 6-phosphate ketol-isomerase (EC 5.1.3.15, 5.3.1.9), encoded by PY00618.
- beta-D-fructofuranose 6-phosphate(2-) ⇌ beta-D-glucose 6-phosphate(2-) in the intracellular. D-glucose-6-phosphate aldose-ketose-isomerase (EC 5.3.1.9), encoded by PY00618.
- H(+) + beta-D-glucose 6-phosphate(2-) + ADP ⇌ beta-D-glucose + ATP in the intracellular. ATP:beta-D-glucose 6-phosphotransferase (EC 2.7.1.1, 2.7.1.2), encoded by PY02030.
- beta-D-glucose + an oligophosphate ⇌ an oligophosphate + beta-D-glucose 6-phosphate(2-) in the intracellular. Polyphosphate:D-glucose 6-phosphotransferase (EC 2.7.1.63), encoded by PY02030.
- an oligophosphate + alpha-D-glucose ⇌ an oligophosphate + alpha-D-glucose 6-phosphate(2-) in the intracellular. Polyphosphate:D-glucose 6-phosphotransferase (EC 2.7.1.63), encoded by PY02030.
- H(+) + alpha-D-glucose 6-phosphate(2-) + ADP ⇌ ATP + alpha-D-glucose in the intracellular. ATP:alpha-D-glucose 6-phosphotransferase (EC 2.7.1.1, 2.7.1.2), encoded by PY02030.
- H2O + alpha-D-glucose 6-phosphate(2-) ⇌ phosphate + alpha-D-glucose in the intracellular. alpha-D-Glucose 6-phosphate phosphohydrolase (EC 3.1.3.9), encoded by PY02030.
- H(+) + AMP + alpha-D-glucose 6-phosphate(2-) ⇌ ADP + alpha-D-glucose in the intracellular. ADP:D-glucose 6-phosphotransferase (EC 2.7.1.147), encoded by PY02030.
- H(+) + AMP + beta-D-glucose 6-phosphate(2-) ⇌ beta-D-glucose + ADP in the intracellular. ADP:D-glucose 6-phosphotransferase (EC 2.7.1.147), encoded by PY02030.
- H2O + D-fructofuranose 1,6-bisphosphate(4-) ⇌ beta-D-fructofuranose 6-phosphate(2-) + phosphate in the intracellular. D-Fructose-1,6-bisphosphate 1-phosphohydrolase (EC 3.1.3.11), encoded by PY01321.
- H(+) + AMP + D-fructofuranose 1,6-bisphosphate(4-) ⇌ ADP + beta-D-fructofuranose 6-phosphate(2-) in the intracellular. ADP:D-fructose-6-phosphate 1-phosphotransferase (EC 2.7.1.146), encoded by PY01321.
- 3-phosphonato-D-glyceroyl phosphate(4-) + ADP ⇌ 3-phospho-D-glycerate + ATP in the intracellular. ATP:3-phospho-D-glycerate 1-phosphotransferase (EC 2.7.2.3), encoded by PY04547.
- diphosphate(3-) + AMP + acetyl-CoA(4-) ⇌ CoA + acetate + ATP in the intracellular. Acetate:CoA ligase (AMP-forming) (EC 6.2.1.1), encoded by PY02707.
- CoA + acetate + ATP ⇌ acetyl-CoA(4-) + ADP + phosphate in the intracellular. Acetate:CoA ligase (ADP-forming) (EC 6.2.1.13), encoded by PY02707.